Vesicle trafficking > post-Golgi trafficking > vesicle tethering > Golgin-mediated tethering > golgin (GC6)
Asparagus officinalis, MapMan bin assignment (PLAZA 5.0)

Identifier: 22.3.4.10.7
Parent bin: Vesicle trafficking > post-Golgi trafficking > vesicle tethering > Golgin-mediated tethering

Genes assigned to this bin (1):
- evm.TU.AsparagusV1_01.3356.V1.1
